(R)-pantothenate biosynthesis in Sphaerisporangium krabiense

Class: Cofactor biosynthesis. Proteins placed by automatic annotation (unreviewed entries).

Sub-pathway: (R)-pantoate from 3-methyl-2-oxobutanoate
Step 1 of 2: 3-methyl-2-oxobutanoate hydroxymethyltransferase (EC 2.1.2.11). Genes: panB (BJ981_004766, A0A7W8Z7R2)
  (6R)-5,10-methylene-5,6,7,8-tetrahydrofolate + 3-methyl-2-oxobutanoate + H2O = 2-dehydropantoate + (6S)-5,6,7,8-tetrahydrofolate [RHEA:11824]

Sub-pathway: beta-alanine from L-aspartate
Step 1 of 1: aspartate 1-decarboxylase (EC 4.1.1.11). Genes: panD (BJ981_001918, A0A7W8Z2H6)
  L-aspartate + H(+) = beta-alanine + CO2 [RHEA:19497]

Sub-pathway: (R)-pantothenate from (R)-pantoate and beta-alanine
Step 1 of 1: pantoate--beta-alanine ligase (AMP-forming) (EC 6.3.2.1). Genes: panC (BJ981_002469, A0A7W9DQT1)
  (R)-pantoate + beta-alanine + ATP = (R)-pantothenate + AMP + diphosphate + H(+) [RHEA:10912]
